Hydrogen sulfide biosynthesis in Paraflavitalea soli

Class: Sulfur metabolism. Proteins placed by automatic annotation (unreviewed entries).

Sub-pathway: sulfite from sulfate
Step 2 of 3: adenylyl-sulfate kinase (EC 2.7.1.25). Genes: cysC (D3H65_24745, A0A3B7MVF0)
  adenosine 5'-phosphosulfate + ATP = 3'-phosphoadenylyl sulfate + ADP + H(+) [RHEA:24152]
